One subsystem of EMBL GEMs Thermus antranikianii DSM 12462, a genome-scale metabolic model of Thermus antranikianii DSM 12462: 73 reactions and 59 genes.
The model file names no subsystems; reactions are grouped by the subsystem or pathway that their identifiers have in BiGG, VMH, KEGG or MetaCyc, so a group may be only a fragment of its pathway.

1. 5-dehydro-D-gluconate reductase, EC 1.1.1.69
   5-Dehydro-D-gluconate + H+ + NADPH ⇌ D-Gluconate + NADP+  (cytosol)
   Genes: WP_028492811.1

2. N-acetyl-D-mannosamine kinase, EC 2.7.1.60
   N-Acetyl-D-mannosamine + ATP → N-Acetyl-D-mannosamine 6-phosphate + ADP + H+  (cytosol)

3. N-acetylmannosamine 6-phosphate epimerase, EC 5.1.3.9
   N-Acetyl-D-mannosamine 6-phosphate ⇌ N-Acetyl-D-glucosamine 6-phosphate  (cytosol)

4. N-acetylglucosamine-6-phosphate deacetylase, EC 3.5.1.25
   N-Acetyl-D-glucosamine 6-phosphate + H2O → Acetate + D-Glucosamine 6-phosphate  (cytosol)
   Genes: WP_028492787.1

5. L-fucose isomerase, EC 5.3.1.3
   D Arabinose ⇌ D-Ribulose  (cytosol)
   Genes: WP_038050930.1

6. 6-phospho-beta-glucosidase
   H2O + 6pgg c → D-Glucose 6-phosphate + D-Glucose  (cytosol)
   Genes: WP_083922067.1

7. Phosphoglucomutase, EC 5.4.2.5
   D-Glucose 1-phosphate ⇌ D-Glucose 6-phosphate  (cytosol)
   Genes: WP_028493257.1 or WP_028494034.1 or WP_028494176.1 or WP_051209262.1

8. Alpha,alpha-trehalose-phosphate synthase (UDP-forming), EC 2.4.1.15
   D-Glucose 6-phosphate + UDPglucose → H+ + Alpha,alpha'-Trehalose 6-phosphate + UDP  (cytosol)
   Genes: WP_028494265.1

9. Trehalose-6-phosphate hydrolase, EC 3.2.1.93
   H2O + Alpha,alpha'-Trehalose 6-phosphate → D-Glucose 6-phosphate + D-Glucose  (cytosol)
   Genes: WP_028494264.1

10. Trehalose-phosphatase, EC 3.1.3.12
   H2O + Alpha,alpha'-Trehalose 6-phosphate → Phosphate + Trehalose  (cytosol)
   Genes: WP_028494265.1 or WP_028494266.1

11. Maltose trehalose isomerase, EC 5.4.99.16
   Trehalose ⇌ Maltose  (cytosol)
   Genes: WP_028494267.1

12. Amylomaltase (maltotriose), EC 2.4.1.25
   Maltose + Maltotriose → D-Glucose + Maltotetraose  (cytosol)
   Genes: WP_028493127.1

13. Amylomaltase (maltotetraose), EC 2.4.1.25
   Maltose + Maltotetraose → D-Glucose + Maltopentaose  (cytosol)
   Genes: WP_028493127.1

14. Amylomaltase (maltopentaose), EC 2.4.1.25
   Maltose + Maltopentaose → D-Glucose + Maltohexaose  (cytosol)
   Genes: WP_028493127.1

15. Amylomaltase (maltohexaose), EC 2.4.1.25
   Maltose + Maltohexaose → D-Glucose + Maltoheptaose  (cytosol)
   Genes: WP_028493127.1

16. Maltodextrin glucosidase (maltoheptaose), EC 3.2.1.20
   H2O + Maltoheptaose → D-Glucose + Maltohexaose  (cytosol)
   Genes: WP_028492788.1 or WP_028494157.1 or WP_028494264.1

17. Maltodextrin glucosidase (maltohexaose), EC 3.2.1.20
   H2O + Maltohexaose → D-Glucose + Maltopentaose  (cytosol)
   Genes: WP_028492788.1 or WP_028494157.1 or WP_028494264.1

18. Maltodextrin glucosidase (maltopentaose), EC 3.2.1.74
   H2O + Maltopentaose → D-Glucose + Maltotetraose  (cytosol)
   Genes: WP_028492788.1 or WP_028494157.1 or WP_028494264.1

19. Maltodextrin glucosidase (maltotetraose)
   H2O + Maltotetraose → D-Glucose + Maltotriose  (cytosol)
   Genes: WP_028492788.1 or WP_028493521.1 or WP_028494157.1 or WP_028494264.1

20. Maltodextrin glucosidase (maltotriose), EC 3.2.1.20
   H2O + Maltotriose → D-Glucose + Maltose  (cytosol)
   Genes: WP_028492788.1 or WP_028493521.1 or WP_028494157.1 or WP_028494264.1

21. Butyraldehyde:ferredoxin oxidoreductase
   Butanal + H2O + Ferredoxin (oxidized form 4:2) ⇌ Butyrate (n-C4:0) + 3 H+ + Ferredoxin (reduced form 4:2)  (cytosol)
   Genes: WP_028492865.1

22. Pyruvate synthase
   2-Oxobutanoate + CoA + Ferredoxin (oxidized form 4:2) ⇌ CO2 + H+ + Propanoyl-CoA + Ferredoxin (reduced form 4:2)  (cytosol)

23. 3-methyl-2-oxopentanoate dehydrogenase (ferredoxin)
   (S)-3-Methyl-2-oxopentanoate + CoA + Ferredoxin (oxidized form 4:2) ⇌ CO2 + H+ + 2-Methylbutanoyl-CoA + Ferredoxin (reduced form 4:2)  (cytosol)

24. 3,5-cyclic-nucleotide phosphodiesterase
   H2O + Cyclic diguanosine monophosphate → H+ + 5-Phosphoguanylyl(3->5)guanosine  (cytosol)
   Genes: WP_015718029.1 or WP_028493405.1 or WP_028493918.1 or WP_028494487.1

25. Cytidine hydrolase, EC 3.2.2.8
   Cytidine + H2O → Cytosine + D-Ribose  (cytosol)

26. Ribokinase, EC 2.7.1.15
   ATP + D-Ribose → ADP + H+ + Alpha-D-Ribose 5-phosphate  (cytosol)
   Genes: WP_028494338.1

27. Phosphopentomutase, EC 5.4.2, 5.4.2.2, 5.4.2.7
   Alpha-D-Ribose 1-phosphate ⇌ Alpha-D-Ribose 5-phosphate  (cytosol)
   Genes: WP_028493722.1 or WP_028494176.1

28. 2-dehydro-3-deoxygluconokinase, EC 2.7.1.45
   2-Dehydro-3-deoxy-D-gluconate + ATP → 2-Dehydro-3-deoxy-D-gluconate 6-phosphate + ADP + H+  (cytosol)
   Genes: WP_028494062.1

29. Deoxyribokinase, EC 2.7.1.15
   ATP + Deoxyribose → 2-Deoxy-D-ribose 5-phosphate + ADP + H+  (cytosol)
   Genes: WP_028494338.1

30. Deoxyribose-phosphate aldolase, EC 4.1.2.4
   2-Deoxy-D-ribose 5-phosphate → Acetaldehyde + Glyceraldehyde 3-phosphate  (cytosol)
   Genes: WP_028493050.1

31. Acetaldehyde:ferredoxin oxidoreductase
   Acetaldehyde + H2O + Ferredoxin (oxidized form 4:2) → Acetate + 3 H+ + Ferredoxin (reduced form 4:2)  (cytosol)
   Genes: WP_028492865.1

32. Aldehyde dehydrogenase (acetaldehyde, NAD), EC 1.2.1.5
   Acetaldehyde + H2O + NAD+ → Acetate + 2 H+ + NADH  (cytosol)
   Genes: WP_028492909.1

33. Tagatose-bisphosphate aldolase, EC 4.1.2.40
   D-Tagatose 1,6-biphosphate ⇌ Dihydroxyacetone phosphate + Glyceraldehyde 3-phosphate  (cytosol)

34. Alkaline phosphatase, EC 3.1.3.2
   Dihydroxyacetone phosphate + H2O → Dihydroxyacetone + Phosphate  (cytosol)
   Genes: WP_028494233.1

35. Glycerol-3-phosphate dehydrogenase (NADP), EC 1.1.1.94
   Glycerol 3-phosphate + NADP+ ⇌ Dihydroxyacetone phosphate + H+ + NADPH  (cytosol)
   Genes: WP_028493997.1

36. Phosphopentomutase 2 (deoxyribose), EC 5.4.2.7
   2-Deoxy-D-ribose 1-phosphate ⇌ 2-Deoxy-D-ribose 5-phosphate  (cytosol)
   Genes: WP_028493722.1

37. Formyl-CoA Transferase, EC 2.8.3.16
   Formyl-CoA + Oxalate ⇌ Formate + Oxalyl-CoA  (cytosol)
   Genes: WP_028493739.1

38. A-galactosidase (melibiose), EC 3.2.1.22
   H2O + Melibiose → D-Galactose + D-Glucose  (cytosol)
   Genes: WP_028494157.1 or WP_028494287.1

39. Galactokinase, EC 2.7.1.6
   ATP + D-Galactose ⇌ ADP + Alpha-D-Galactose 1-phosphate + H+  (cytosol)
   Genes: WP_028492869.1

40. Galactitol-1-phosphate dehydrogenase, EC 1.1.1.251, 1.1.1.
   Galactitol 1-phosphate + NAD+ ⇌ H+ + NADH + D-Tagatose 6-phosphate  (cytosol)
   Genes: WP_028493804.1

41. Phosphofructokinase, EC 2.7.1.56
   ATP + D-Tagatose 6-phosphate → ADP + H+ + D-Tagatose 1,6-biphosphate  (cytosol)
   Genes: WP_028493664.1

42. Glycerol kinase, EC 2.7.1.30
   ATP + Glycerol → ADP + Glycerol 3-phosphate + H+  (cytosol)
   Genes: WP_083964872.1

43. Hydroxypyruvate reductase (NADH), EC 1.1.1.81
   H+ + Hydroxypyruvate + NADH → (R)-Glycerate + NAD+  (cytosol)
   Genes: WP_028493852.1 or WP_028494483.1

44. Tartronate semialdehyde reductase, EC 1.1.1.60
   2-Hydroxy-3-oxopropanoate + H+ + NADH ⇌ (R)-Glycerate + NAD+  (cytosol)
   Genes: WP_008630530.1

45. Hydroxypyruvate reductase (NADPH), EC 1.1.1.81
   H+ + Hydroxypyruvate + NADPH → (R)-Glycerate + NADP+  (cytosol)
   Genes: WP_028493852.1

46. Ketoinositol reductase
   Myo-Inositol + NADP+ ⇌ H+ + NADPH + 2-Inosose  (cytosol)

47. Lactaldehyde dehydrogenase, EC 1.2.1.22
   H2O + L-Lactaldehyde + NAD+ → 2 H+ + L-Lactate + NADH  (cytosol)

48. Lacaldehyde reductase (S-propane-1,2-diol forming), EC 1.1.1.77
   H+ + L-Lactaldehyde + NADH ⇌ (S)-Propane-1,2-diol + NAD+  (cytosol)

49. 2-methylcitrate dehydratase, EC 4.2.1.79
   2-Methylcitrate → Cis-2-Methylaconitate + H2O  (cytosol)

50. 2-methylisocitrate dehydratase, EC 4.2.1.99
   Cis-2-Methylaconitate + H2O ⇌ Methylisocitrate  (cytosol)
   Genes: WP_028493189.1

51. Methylmalonyl-CoA mutase, EC 5.4.99.2
   Succinyl-CoA → (R)-Methylmalonyl-CoA  (cytosol)
   Genes: WP_028493075.1 and WP_028493240.1

52. Methylmalonyl-CoA epimerase, EC 5.1.99.1
   (R)-Methylmalonyl-CoA ⇌ (S)-Methylmalonyl-CoA  (cytosol)
   Genes: WP_028493207.1 or WP_028494104.1

53. Methylmalonyl-CoA decarboxylase, EC 4.1.1.9
   H+ + (S)-Methylmalonyl-CoA → CO2 + Propanoyl-CoA  (cytosol)

54. 2-oxopent-4-enoate hydratase, EC 4.2.1.80
   H2O + 2-Oxopent-4-enoate → 4-Hydroxy-2-oxopentanoate  (cytosol)

55. 4-hydroxy-2-oxopentanoate aldolase, EC 4.1.3.39
   4-Hydroxy-2-oxopentanoate → Acetaldehyde + Pyruvate  (cytosol)

56. Phenylacetate-CoA ligase, EC 6.2.1.30
   ATP + CoA + Phenylacetic acid → AMP + Phenylacetyl-CoA + Diphosphate  (cytosol)
   Genes: WP_028494337.1 or WP_028494471.1

57. Ring 1,2-phenylacetyl-CoA epoxidase (NADPH)
   H+ + NADPH + O2 + Phenylacetyl-CoA → H2O + NADP+ + Ring 1,2-epoxyphenylacetyl-CoA  (cytosol)

58. Ring 1,2-epoxyphenylacetyl-CoA isomerase (oxepin-CoA forming)
   Ring 1,2-epoxyphenylacetyl-CoA ⇌ 2-oxepin-2(3H)-ylideneacetyl-CoA  (cytosol)
   Genes: WP_028494698.1

59. Oxepin-CoA hydrolase/ 3-oxo-5,6-dehydrosuberyl-CoA semialdehyde dehydrogenase (NADP+)
   2-oxepin-2(3H)-ylideneacetyl-CoA + 2 H2O + NADP+ → 3-oxo-5,6-dehydrosuberyl-CoA + 2 H+ + NADPH  (cytosol)
   Genes: WP_028492854.1

60. 3-oxo-5,6-dehydrosuberyl-CoA thiolase, EC 2.3.1.223
   3-oxo-5,6-dehydrosuberyl-CoA + CoA → 2,3-dehydroadipyl-CoA + Acetyl-CoA  (cytosol)
   Genes: WP_028492862.1 and WP_028494698.1

61. 2,3-dehydroadipyl-CoA hydratase, EC 4.2.1.17
   2,3-dehydroadipyl-CoA + H2O ⇌ (3S)-3-Hydroxyadipyl-CoA  (cytosol)

62. 3-hydroxyadipyl-CoA dehydrogenase (NAD+), EC 1.1.1.35
   (3S)-3-Hydroxyadipyl-CoA + NAD+ ⇌ H+ + NADH + 3-Oxoadipyl-CoA  (cytosol)

63. Phosphoglycolate phosphatase, EC 3.1.3.18
   2-Phosphoglycolate + H2O → Glycolate + Phosphate  (cytosol)
   Genes: WP_028493341.1 or WP_028493503.1

64. Glycolate oxidase
   Glycolate + Ubiquinone-8 → Glyoxylate + Ubiquinol-8  (cytosol)
   Genes: (WP_028494189.1 and WP_028494190.1) or (WP_028493669.1 and WP_028494189.1 and WP_028494191.1)

65. Glycolate oxidase
   Glycolate + Menaquinone 8 → Glyoxylate + Menaquinol 8  (cytosol)
   Genes: (WP_028494189.1 and WP_028494190.1) or (WP_028493669.1 and WP_028494189.1 and WP_028494191.1)

66. Glycolate oxidase
   2-Demethylmenaquinone 8 + Glycolate → 2-Demethylmenaquinol 8 + Glyoxylate  (cytosol)
   Genes: (WP_028494189.1 and WP_028494190.1) or (WP_028493669.1 and WP_028494189.1 and WP_028494191.1)

67. Phosphomannomutase, EC 5.4.2.8
   D-Mannose 1-phosphate ⇌ D-Mannose 6-phosphate  (cytosol)
   Genes: WP_028494176.1

68. Mannose-6-phosphate isomerase, EC 5.3.1.8
   D-Mannose 6-phosphate ⇌ D-Fructose 6-phosphate  (cytosol)
   Genes: WP_028493367.1 or WP_083964870.1

69. Propanal:ferredoxin oxidoreductase
   H2O + Propanal + Ferredoxin (oxidized form 4:2) → 3 H+ + Propionate (n-C3:0) + Ferredoxin (reduced form 4:2)  (cytosol)
   Genes: WP_028492865.1

70. Acetate-CoA ligase (ADP-forming), EC 6.2.1.13
   ATP + CoA + Propionate (n-C3:0) → ADP + Phosphate + Propanoyl-CoA  (cytosol)
   Genes: WP_028493175.1

71. Sucrose hydrolyzing enzyme, EC 3.2.1.48
   H2O + Sucrose → D-Fructose + D-Glucose  (cytosol)
   Genes: WP_028494264.1

72. Hexokinase (D-fructose:ATP), EC 2.7.1.4
   ATP + D-Fructose → ADP + D-Fructose 6-phosphate + H+  (cytosol)
   Genes: WP_028493610.1

73. UDPglucose 4-epimerase, EC 5.1.3.2
   UDPglucose ⇌ UDPgalactose  (cytosol)
   Genes: WP_028493003.1 or WP_028493275.1

Subsystem: Alternate Carbon Metabolism